Glycerol degradation via glycerol kinase pathway in Shinella kummerowiae

Class: Polyol metabolism. Proteins placed by automatic annotation (unreviewed entries).

Sub-pathway: sn-glycerol 3-phosphate from glycerol
Step 1 of 1: glycerol kinase (EC 2.7.1.30). Genes: glpK (GR138_04020, A0A6N8S5M9)
  glycerol + ATP = sn-glycerol 3-phosphate + ADP + H(+) [RHEA:21644]
